Organism: Trifolium pratense
Source: MapMan bin assignment (PLAZA 5.0)

Genes assigned to this bin (4):
TPR.G40531, TPR.G4881, TPR.G33590, TPR.G4829

MapMan bin: Solute transport > carrier-mediated transport > APC superfamily > APC family > gamma-aminobutyric acid transporter (GABP)
Identifier: 24.2.3.5.3
Parent bin: Solute transport > carrier-mediated transport > APC superfamily > APC family
